phytochelatins biosynthesis

Organism: Citrullus lanatus subsp. vulgaris cv. Charleston Gray
Source: WatermelonCyc enzyme list, placed on PMN pathways by enzyme name (computationally predicted pathway/genome database)

Identifier: PWY-6745
Synonyms: biosynthesis of heavy metal-binding ligands
Pathway class: Detoxification
Evidence in the reference record: computational

Summary (from the reference record of this pathway):
Phytochelatins are oligomers of glutathione that function as metal chelators and are vital for heavy metal detoxification by organisms [PMID 19224399]. They are widely distributed among living organisms including fungi, algae, nematodes and higher plants. Phytochelatins are formed by the action of the enzyme phytochelatin synthase [PMID 21369921]. The enzyme mechanism has been studied in detail and it appears that the substrate is glutathione molecules with blocked thiol groups. Increase in the amount of heavy metals leads to glutathione being blocked, which in turn results in increased phytochelatin synthase activity in the cells [PMID 19067014, 19017114]. In higher plants the phytochelatins are transported to the vacuoles for the sequestering of metal ions away from proteins in the cytosol.

Reactions in order:
1. a phytochelatin + glutathione => a phytochelatin + glycine (EC 2.3.2.15; 2.3.2.15-RXN)
   enzyme: phytochelatin synthase, encoded by CLCG11G001950, CLCG01G019110, CLCG06G001540

Genes (3): CLCG11G001950, CLCG01G019110, CLCG06G001540
